EMBL GEMs Mycobacterium peregrinum CSUR P2098: Reactions with no subsystem
Organism: Mycobacterium peregrinum CSUR P2098
22 reactions and 17 genes.

reaction | equation | compartment | EC | gene rule | PMID
Arsenate reductase (thioredoxin) | Arsenate + Reduced thioredoxin → Arsenite + H2O + Oxidized thioredoxin | cytosol | 1.20.4.4 | WP_055116832.1 | -
Cystathionine b synthase | L-Homocysteine + L-Serine → H2O + L Cystathionine | cytosol | - | - | -
Cystathionine g lyase | H2O + L Cystathionine → 2-Oxobutanoate + L-Cysteine + Ammonium | cytosol | - | WP_055112767.1 | -
Cysteine lyase (nadph) | L-Cysteine + H+ + NADPH → L-Alanine + Hydrogen sulfide + NADP+ | cytosol | - | WP_055118283.1 | -
Biomass reaction | 0.000215957 10-Formyltetrahydrofolate + 0.497466 L-Alanine + 0.000215957 S-Adenosyl-L-methionine + 0.286451 L-Arginine + 0.233442 L-Asparagine + 0.233442 L-Aspartate + 52.4155 ATP + 0.00504062 Calcium + 0.00504062 Chloride + 0.000557809 CoA + 9.68419e-05 Co2+ + 0.129292 CTP + 0.000686609 Cu2+ + 0.0886878 L-Cysteine + 0.0253397 DATP + 0.0261638 DCTP + 0.0261638 DGTP + 0.0253397 DTTP + 0.000215957 FAD + 0.00650293 Fe2+ + 0.00756142 Fe3+ + 0.254849 L-Glutamine + 0.254849 L-Glutamate + 0.59329 Glycine + 0.208303 GTP + 47.0666 H2O + 0.0917461 L-Histidine + 0.281354 L-Isoleucine + 0.189029 Potassium + 0.436303 L-Leucine + 0.332324 L-Lysine + 0.148832 L-Methionine + 0.00840103 Magnesium + 0.000215957 5,10-Methylenetetrahydrofolate + 0.000669178 Mn2+ + 9.68419e-05 Menaquinol 8 + 0.00177318 NAD+ + 0.000432883 NADP+ + 0.179414 L-Phenylalanine + 0.214074 L-Proline + 0.000215957 Pyridoxal 5'-phosphate + 0.000215957 Riboflavin + 0.208977 L-Serine + 0.004201 Sulfate + 0.000215957 5,6,7,8-Tetrahydrofolate + 0.000215957 Thiamine diphosphate + 0.245675 L-Threonine + 0.0550478 L-Tryptophan + 0.133541 L-Tyrosine + 0.0968419 Undecaprenyl-diphospho-N-acetylmuramoyl-(N-acetylglucosamine)-L-ala-D-glu-meso-2,6-diaminopimeloyl-D-ala-D-ala + 0.139553 UTP + 0.409798 L-Valine + 0.000330231 Zinc → 52.2462 ADP + 52.2462 H+ + 52.242 Phosphate + 0.749462 Diphosphate | cytosol | - | - | -
SCYSSL | 2 Reduced glutathione + S-Sulfo-L-cysteine ⇌ L-Cysteine + Oxidized glutathione + H+ + Sulfite | cytosol | - | - | -
3 hydroxyacyl CoA dehydratase  3 hydroxydodecanoyl CoA | (S)-3-Hydroxydodecanoyl-CoA ⇌ H2O + Trans Dodec 2 enoyl CoA | cytosol | - | WP_055113104.1 | -
NAD(P)H-flavin oxidoreductase | Reduced FMN + NADP+ → FMN + H+ + NADPH | cytosol | 1.5.1.39 | WP_055116018.1 | -
3 hydroxyacyl CoA dehydrogenase  acetoacetyl CoA | Acetoacetyl-CoA + H+ + NADH ⇌ NAD+ + S 3 Hydroxybutyryl CoA | cytosol | - | WP_055119399.1 | -
3 hydroxyacyl CoA dehydratase  3 hydroxybutanoyl CoA | S 3 Hydroxybutyryl CoA ⇌ Crotonoyl-CoA + H2O | cytosol | - | WP_055113104.1 | -
Acetohydroxy acid isomeroreductase | (S)-2-Acetolactate + H+ + NADPH → (R)-2,3-Dihydroxy-3-methylbutanoate + NADP+ | cytosol | 1.1.1.86 | WP_036439400.1 | -
3-ketoacyl-CoA thiolase | 3-Oxohexanoyl-CoA + CoA → Acetyl-CoA + Butanoyl-CoA | cytosol | 2.3.1.9 | WP_055116620.1 or WP_055120053.1 or WP_055121046.1 | -
3-ketoacyl-CoA thiolase | 3-Oxooctanoyl-CoA + CoA → Acetyl-CoA + Hexanoyl-CoA (n-C6:0CoA) | cytosol | 2.3.1.9 | WP_055116620.1 or WP_055120053.1 or WP_055121046.1 | -
3-ketoacyl-CoA thiolase | 3-Oxodecanoyl-CoA + CoA → Acetyl-CoA + Octanoyl-CoA (n-C8:0CoA) | cytosol | 2.3.1.9 | WP_055116620.1 or WP_055120053.1 or WP_055121046.1 | -
3-ketoacyl-CoA thiolase | 3-Oxododecanoyl-CoA + CoA → Acetyl-CoA + Decanoyl-CoA (n-C10:0CoA) | cytosol | 2.3.1.9 | WP_055116620.1 or WP_055120053.1 or WP_055121046.1 | -
3-ketoacyl-CoA thiolase | 3-Oxotetradecanoyl-CoA + CoA → Acetyl-CoA + Dodecanoyl-CoA (n-C12:0CoA) | cytosol | 2.3.1.9 | WP_055116620.1 or WP_055120053.1 or WP_055121046.1 | -
3-ketoacyl-CoA thiolase | 3-Oxohexadecanoyl-CoA + CoA → Acetyl-CoA + Tetradecanoyl-CoA (n-C14:0CoA) | cytosol | 2.3.1.9 | WP_055116620.1 or WP_055120053.1 or WP_055121046.1 | -
NADH oxidase | H+ + NADH + O2 → Hydrogen peroxide + NAD+ | cytosol | 1.6.3.3 | WP_055117931.1 and WP_055117932.1 | -
OP4ENH3 | H2O + 2-Oxopent-4-enoate → 4-Hydroxy-2-oxopentanoate | cytosol | 4.2.1.80 | WP_055117812.1 | -
Phosphoglycerate mutase | 3-Phospho-D-glycerate ⇌ D-Glycerate 2-phosphate | cytosol | 5.4.2.12 | WP_055115547.1 or WP_055118716.1 | -
PPGKr | D-Glucose 6-phosphate + H2O → D-Glucose + Phosphate | cytosol | 3.1.3.9 | WP_055113293.1 | -
Phosphonate hydrogenase (periplasm) | H2O + Phosphonate → H2 + Phosphate | periplasm | - | WP_055115307.1 | -